L-valine biosynthesis in Longibacter salinarum

Class: Amino-acid biosynthesis. Proteins placed by automatic annotation (unreviewed entries).

Sub-pathway: L-valine from pyruvate
Step 4 of 4: branched-chain-amino-acid transaminase (EC 2.6.1.42). Genes: ilvE (CRI94_10150, A0A2A8CYF8)
  L-leucine + 2-oxoglutarate = 4-methyl-2-oxopentanoate + L-glutamate [RHEA:18321]
  L-isoleucine + 2-oxoglutarate = (S)-3-methyl-2-oxopentanoate + L-glutamate [RHEA:24801]
  L-valine + 2-oxoglutarate = 3-methyl-2-oxobutanoate + L-glutamate [RHEA:24813]
